Organism: Oryza alta
Source: MapMan bin assignment (PLAZA 5.0)

Plastidial SUF system (27):
GWHGAZTO096956, GWHGAZTO036910, GWHGAZTO065821, GWHGAZTO006139, GWHGAZTO058113, GWHGAZTO004767, GWHGAZTO038515, GWHGAZTO085802, GWHGAZTO053093, GWHGAZTO089037, GWHGAZTO073903, GWHGAZTO023900, GWHGAZTO010732, GWHGAZTO074051, GWHGAZTO066624, GWHGAZTO066665, GWHGAZTO087223, GWHGAZTO014441, GWHGAZTO073576, GWHGAZTO023718, GWHGAZTO057122, GWHGAZTO058451, GWHGAZTO013935, GWHGAZTO041431, GWHGAZTO050480,
GWHGAZTO005779, GWHGAZTO062874

Mitochondrial ISC system (40):
GWHGAZTO000097, GWHGAZTO001066, GWHGAZTO004242, GWHGAZTO008465, GWHGAZTO014816, GWHGAZTO015061, GWHGAZTO017689, GWHGAZTO021048, GWHGAZTO021764, GWHGAZTO022714, GWHGAZTO023174, GWHGAZTO025593, GWHGAZTO032823, GWHGAZTO036233, GWHGAZTO036725, GWHGAZTO036798, GWHGAZTO037328, GWHGAZTO041590, GWHGAZTO050891, GWHGAZTO051539, GWHGAZTO052073, GWHGAZTO052941, GWHGAZTO055055, GWHGAZTO056571, GWHGAZTO057733,
GWHGAZTO060806, GWHGAZTO066716, GWHGAZTO066891, GWHGAZTO068513, GWHGAZTO069353, GWHGAZTO072660, GWHGAZTO075554, GWHGAZTO081861, GWHGAZTO085156, GWHGAZTO085632, GWHGAZTO085698, GWHGAZTO086194, GWHGAZTO097327, GWHGAZTO097961, GWHGAZTO098508

Cytosolic CIA system (19):
GWHGAZTO090486, GWHGAZTO042844, GWHGAZTO076576, GWHGAZTO004899, GWHGAZTO033121, GWHGAZTO089938, GWHGAZTO031213, GWHGAZTO057234, GWHGAZTO032077, GWHGAZTO026677, GWHGAZTO079849, GWHGAZTO080907, GWHGAZTO026923, GWHGAZTO076814, GWHGAZTO071003, GWHGAZTO042288, GWHGAZTO046060, GWHGAZTO042289, GWHGAZTO019370

Plastid-to-cytosol transfer (2):
GWHGAZTO043743, GWHGAZTO091260

MapMan bin: Coenzyme metabolism > iron-sulfur cluster assembly machinery
Identifier: 7.11
Parent bin: Coenzyme metabolism
Child terms with annotated genes: Coenzyme metabolism > iron-sulfur cluster assembly machinery > plastidial SUF system (27); Coenzyme metabolism > iron-sulfur cluster assembly machinery > mitochondrial ISC system (40); Coenzyme metabolism > iron-sulfur cluster assembly machinery > cytosolic CIA system (19); Coenzyme metabolism > iron-sulfur cluster assembly machinery > plastid-to-cytosol iron-sulfur cluster transfer (2)
